Pathway: C5-Branched dibasic acid metabolism - Eshraghiella crossota
KEGG pathway bcro00660
Organism: Eshraghiella crossota (Prokaryotes > Bacteria > Clostridia > Eshraghiella)
Genes are placed on KEGG's reference pathway by orthology. The organism may not use every step.
Class: Metabolism > Carbohydrate metabolism

Isoleucine biosynthesis, pyruvate => 2-oxobutanoate (module M00535, partly present)
(1) Pyruvate => (R)-2-Methylmalate. Reaction R07399. No gene is listed for this step.
(2) (R)-2-Methylmalate <=> 2-Methylmaleate. (R)-2-Methylmalate <=> 2-Methylmaleate + H2O (R03896, EC 4.2.1.35). Catalysed by 3-isopropylmalate/(R)-2-methylmalate dehydratase large subunit: leuC (NQ527_08585); 3-isopropylmalate/(R)-2-methylmalate dehydratase small subunit: leuD (NQ527_08580).
(3) 2-Methylmaleate <=> D-erythro-3-Methylmalate. 2-Methylmaleate + H2O <=> D-erythro-3-Methylmalate (R03898, EC 4.2.1.35). Catalysed by 3-isopropylmalate/(R)-2-methylmalate dehydratase large subunit: leuC; 3-isopropylmalate/(R)-2-methylmalate dehydratase small subunit: leuD.
(4) D-erythro-3-Methylmalate <=> 2-Oxobutanoate. 2-Oxobutanoate + CO2 + NADH + H+ <=> D-erythro-3-Methylmalate + NAD+ (R00994, EC 1.1.1.85). Catalysed by 3-isopropylmalate dehydrogenase: leuB (NQ527_05525).

Further reactions
* Pyruvate => (S)-2-Acetolactate. (S)-2-Acetolactate + CO2 <=> 2 Pyruvate (R00226, EC 2.2.1.6). Catalysed by acetolactate synthase I/II/III large subunit: ilvB (NQ527_00880), ilvB (NQ527_05535); acetolactate synthase I/III small subunit: ilvN (NQ527_00885), ilvN (NQ527_08605).
